# Valine, leucine and isoleucine degradation - Berryella intestinalis
KEGG pathway cbac00280
Organism: Berryella intestinalis (Prokaryotes > Bacteria > Actinomycetota > Berryella)
Derived from the reference map by orthology, which does not show that the pathway is active here.
Only part of this genome's gene assignments is listed here.
Class: Metabolism > Amino acid metabolism

Reactions
L-Leucine <=> 4-Methyl-2-oxopentanoate. L-Leucine + 2-Oxoglutarate <=> 4-Methyl-2-oxopentanoate + L-Glutamate (R01090, EC 2.6.1.42). Catalysed by branched-chain amino acid aminotransferase: JI75_08615.
(S)-Methylmalonate semialdehyde => Methylmalonate. (S)-Methylmalonate semialdehyde + NAD+ + H2O <=> Methylmalonate + NADH + H+ (R03869, EC 1.2.1.3). Catalysed by aldehyde dehydrogenase (NAD+): JI75_06690.
L-Valine <=> 3-Methyl-2-oxobutanoic acid. L-Valine + 2-Oxoglutarate <=> 3-Methyl-2-oxobutanoic acid + L-Glutamate (R01214, EC 2.6.1.42). Catalysed by branched-chain amino acid aminotransferase: JI75_08615.
L-Isoleucine <=> (S)-3-Methyl-2-oxopentanoic acid. L-Isoleucine + 2-Oxoglutarate <=> (S)-3-Methyl-2-oxopentanoic acid + L-Glutamate (R02199, EC 2.6.1.42). Catalysed by branched-chain amino acid aminotransferase: JI75_08615.
